Organism: Shewanella sediminis HAW-EB3. Proteins placed by automatic annotation (unreviewed entries).

Member: lipid IVA 3-deoxy-D-manno-octulosonic acid transferase (EC 2.4.99.12). Genes: Ssed_0104 (A8FPE4)
  lipid IVA (E. coli) + CMP-3-deoxy-beta-D-manno-octulosonate = alpha-Kdo-(2->6)-lipid IVA (E. coli) + CMP + H(+) [RHEA:28066]
Member: 3-deoxy-D-manno-octulosonic acid kinase (EC 2.7.1.166). Genes: kdkA (Ssed_0105, A8FPE5)
  an alpha-Kdo-(2->6)-lipid IVA + ATP = a 4-O-phospho-alpha-Kdo-(2->6)-lipid IVA + ADP + H(+) [RHEA:74271]

Pathway: LPS core biosynthesis (bacterial outer membrane biogenesis) in Shewanella sediminis HAW-EB3.
